MapMan bin: RNA processing > pre-RNA splicing > U2-type-intron-specific major spliceosome > U2 small nuclear ribonucleoprotein particle (snRNP) > protein factor (U2B)
Species: Solanum lycopersicum
Database: MapMan bin assignment (MapMan store resource 539)
Identifier: 16.1.1.2.2
Parent bin: RNA processing > pre-RNA splicing > U2-type-intron-specific major spliceosome > U2 small nuclear ribonucleoprotein particle (snRNP)

Genes assigned to this bin (1):
- Solyc06g082360
